Steroid biosynthesis in Schizosaccharomyces pombe (part 1 of 3)
Subsystem of ecModel (Yeast-Species-GEMs, ec_Schizosaccharomyces_pombe_GEM), a genome-scale metabolic model of Schizosaccharomyces pombe. It holds 374 reactions and 25 genes.

1. C-s24 sterol reductase (No1) (r_0244No1)
   ergosta-5,7,22,24(28)-tetraen-3beta-ol [endoplasmic reticulum] + H+ [endoplasmic reticulum] + NADPH [endoplasmic reticulum] + 0.00040219 prot_P36209 [cytoplasm] → ergosterol [endoplasmic reticulum] + NADP(+) [endoplasmic reticulum]
   Genes: ERG4

2. lanosterol synthase (No1) (r_0698No1)
   (S)-2,3-epoxysqualene + 0.14343 prot_Q10231 → lanosterol  (cytoplasm)
   Genes: ERG7

3. cytochrome P450 lanosterol 14-alpha-demethylase (NADP) (No1) (r_0317No1)
   2 H+ + lanosterol + 3 NADPH + 3 oxygen + 8.1699e-05 prot_P36587 + 8.1699e-05 prot_Q09736 → 4,4-dimethyl-5alpha-cholesta-8,14,24-trien-3beta-ol + formate + 4 H2O + 3 NADP(+)  (cytoplasm)
   Genes: ERG11 and NCP1

4. C-14 sterol reductase (No1) (r_0231No1)
   4,4-dimethyl-5alpha-cholesta-8,14,24-trien-3beta-ol + H+ + NADPH + 0.00429 prot_Q09195 → 14-demethyllanosterol + NADP(+)  (cytoplasm)
   Genes: ERG24

5. C-4 sterol methyl oxidase (4,4-dimethylzymosterol) (No1) (r_0241No1)
   14-demethyllanosterol + 3 H+ + 3 NADPH + 3 oxygen + 3.0068e-07 prot_Q9UUH4 → 4beta-methylzymosterol-4alpha-carboxylic acid + 4 H2O + 3 NADP(+)  (cytoplasm)
   Genes: ERG25

6. C-3 sterol dehydrogenase (4-methylzymosterol) (No1) (r_0235No1)
   4beta-methylzymosterol-4alpha-carboxylic acid + NAD + 2.6773e-06 prot_O43050 → 3-dehydro-4-methylzymosterol + CO2 + H+ + NADH  (cytoplasm)
   Genes: ERG26

7. C-3 sterol keto reductase (4-methylzymosterol) (No1) (r_0236No1)
   3-dehydro-4-methylzymosterol + H+ + NADPH + 0.00038052 prot_O74732 → 4alpha-methylzymosterol + NADP(+)  (cytoplasm)
   Genes: ERG27

8. C-4 methyl sterol oxidase (No1) (r_0238No1)
   4alpha-methylzymosterol + H+ + NADPH + oxygen + 3.0068e-07 prot_Q9UUH4 → H2O + NADP(+) + zymosterol intermediate 1a  (cytoplasm)
   Genes: ERG25

9. C-3 sterol dehydrogenase (No1) (r_0234No1)
   NADP(+) + zymosterol intermediate 1c + 2.6773e-06 prot_O43050 → CO2 + H+ + NADPH + zymosterol intermediate 2  (cytoplasm)
   Genes: ERG26

10. C-3 sterol keto reductase (zymosterol) (No1) (r_0237No1)
   H+ + NADPH + zymosterol intermediate 2 + 0.00038052 prot_O74732 → NADP(+) + zymosterol  (cytoplasm)
   Genes: ERG27

11. S-adenosyl-methionine delta-24-sterol-c-methyltransferase (No1) (r_0986No1)
   S-adenosyl-L-methionine + zymosterol + 3.9683e-05 prot_O14321 → fecosterol + H+ + S-adenosyl-L-homocysteine  (cytoplasm)
   Genes: ERG6

12. C-8 sterol isomerase (No1) (r_0243No1)
   fecosterol + 3.3875e-06 prot_P87113 → episterol  (cytoplasm)
   Genes: ERG2

13. C-5 sterol desaturase (No1) (r_0242No1)
   episterol + H+ + NADPH + oxygen + 0.018519 prot_O94457 → ergosta-5,7,24(28)-trien-3beta-ol + 2 H2O + NADP(+)  (cytoplasm)
   Genes: ERG3

14. C-22 sterol desaturase (NADP) (No1) (r_0233No1)
   ergosta-5,7,24(28)-trien-3beta-ol + H+ + NADPH + oxygen + 0.00022222 prot_O13820 → ergosta-5,7,22,24(28)-tetraen-3beta-ol + 2 H2O + NADP(+)  (cytoplasm)
   Genes: ERG5

15. C-4 methyl sterol oxidase (No1) (r_0239No1)
   H+ + NADPH + oxygen + zymosterol intermediate 1a + 3.0068e-07 prot_Q9UUH4 → 2 H2O + NADP(+) + zymosterol intermediate 1b  (cytoplasm)
   Genes: ERG25

16. C-4 methyl sterol oxidase (No1) (r_0240No1)
   H+ + NADPH + oxygen + zymosterol intermediate 1b + 3.0068e-07 prot_Q9UUH4 → H2O + NADP(+) + zymosterol intermediate 1c  (cytoplasm)
   Genes: ERG25

17. squalene epoxidase (NAD) (No1) (r_1010No1)
   H+ [endoplasmic reticulum] + NADH [endoplasmic reticulum] + oxygen [endoplasmic reticulum] + squalene [endoplasmic reticulum] + 0.003655 prot_Q9C1W3 [cytoplasm] → (S)-2,3-epoxysqualene [endoplasmic reticulum] + H2O [endoplasmic reticulum] + NAD [endoplasmic reticulum]
   Genes: ERG1

18. squalene epoxidase (NADP) (No1) (r_1011No1)
   H+ [endoplasmic reticulum] + NADPH [endoplasmic reticulum] + oxygen [endoplasmic reticulum] + squalene [endoplasmic reticulum] + 0.003655 prot_Q9C1W3 [cytoplasm] → (S)-2,3-epoxysqualene [endoplasmic reticulum] + H2O [endoplasmic reticulum] + NADP(+) [endoplasmic reticulum]
   Genes: ERG1

19. squalene synthase (No1) (r_1012No1)
   2 farnesyl diphosphate + H+ + NADPH + 0.00016835 prot_P36596 → 2 diphosphate + NADP(+) + squalene  (cytoplasm)
   Genes: ERG9

20. 1-acyl-sn-glycerol-3-phosphate acyltransferase (1-16:0, 2-18:1), lipid particle (arm) (arm_r_2340)
   oleoyl-CoA + 1-acyl-sn-glycerol 3-phosphate (16:0) → pmet_r_2340  (lipid particle)
   Genes: SLC1 or TGL4 or TGL5

21. 1-acyl-sn-glycerol-3-phosphate acyltransferase (1-16:0, 2-18:1), lipid particle (No1) (r_2340No1)
   0.0037037 prot_Q9US20 [cytoplasm] + pmet_r_2340 [lipid particle] → CoA [lipid particle] + phosphatidate (1-16:0, 2-18:1) [lipid particle]
   Genes: SLC1

22. 1-acyl-sn-glycerol-3-phosphate acyltransferase (1-16:0, 2-18:1), lipid particle (No2) (r_2340No2)
   pmet_r_2340 [lipid particle] + 2.05e-05 prot_Q9Y827 [cytoplasm] → CoA [lipid particle] + phosphatidate (1-16:0, 2-18:1) [lipid particle]
   Genes: TGL4

23. 1-acyl-sn-glycerol-3-phosphate acyltransferase (1-16:0, 2-18:1), lipid particle (No3) (r_2340No3)
   pmet_r_2340 [lipid particle] + 5.623e-07 prot_Q12043 [cytoplasm] → CoA [lipid particle] + phosphatidate (1-16:0, 2-18:1) [lipid particle]
   Genes: TGL5

24. 1-acyl-sn-glycerol-3-phosphate acyltransferase (1-16:1, 2-18:1), lipid particle (arm) (arm_r_2341)
   oleoyl-CoA + 1-acyl-sn-glycerol 3-phosphate (16:1) → pmet_r_2341  (lipid particle)
   Genes: SLC1 or TGL4 or TGL5

25. 1-acyl-sn-glycerol-3-phosphate acyltransferase (1-16:1, 2-18:1), lipid particle (No1) (r_2341No1)
   0.0037037 prot_Q9US20 [cytoplasm] + pmet_r_2341 [lipid particle] → CoA [lipid particle] + phosphatidate (1-16:1, 2-18:1) [lipid particle]
   Genes: SLC1

26. 1-acyl-sn-glycerol-3-phosphate acyltransferase (1-16:1, 2-18:1), lipid particle (No2) (r_2341No2)
   2.05e-05 prot_Q9Y827 [cytoplasm] + pmet_r_2341 [lipid particle] → CoA [lipid particle] + phosphatidate (1-16:1, 2-18:1) [lipid particle]
   Genes: TGL4

27. 1-acyl-sn-glycerol-3-phosphate acyltransferase (1-16:1, 2-18:1), lipid particle (No3) (r_2341No3)
   5.623e-07 prot_Q12043 [cytoplasm] + pmet_r_2341 [lipid particle] → CoA [lipid particle] + phosphatidate (1-16:1, 2-18:1) [lipid particle]
   Genes: TGL5

28. 1-acyl-sn-glycerol-3-phosphate acyltransferase (1-18:0, 2-18:1), lipid particle (arm) (arm_r_2342)
   oleoyl-CoA + 1-acyl-sn-glycerol 3-phosphate (18:0) → pmet_r_2342  (lipid particle)
   Genes: SLC1 or TGL4 or TGL5

29. 1-acyl-sn-glycerol-3-phosphate acyltransferase (1-18:0, 2-18:1), lipid particle (No1) (r_2342No1)
   0.0037037 prot_Q9US20 [cytoplasm] + pmet_r_2342 [lipid particle] → CoA [lipid particle] + phosphatidate (1-18:0, 2-18:1) [lipid particle]
   Genes: SLC1

30. 1-acyl-sn-glycerol-3-phosphate acyltransferase (1-18:0, 2-18:1), lipid particle (No2) (r_2342No2)
   2.05e-05 prot_Q9Y827 [cytoplasm] + pmet_r_2342 [lipid particle] → CoA [lipid particle] + phosphatidate (1-18:0, 2-18:1) [lipid particle]
   Genes: TGL4

31. 1-acyl-sn-glycerol-3-phosphate acyltransferase (1-18:0, 2-18:1), lipid particle (No3) (r_2342No3)
   5.623e-07 prot_Q12043 [cytoplasm] + pmet_r_2342 [lipid particle] → CoA [lipid particle] + phosphatidate (1-18:0, 2-18:1) [lipid particle]
   Genes: TGL5

32. 1-acyl-sn-glycerol-3-phosphate acyltransferase (1-18:1, 2-18:1), lipid particle (arm) (arm_r_2343)
   oleoyl-CoA + 1-acyl-sn-glycerol 3-phosphate (18:1) → pmet_r_2343  (lipid particle)
   Genes: SLC1 or TGL4 or TGL5

33. 1-acyl-sn-glycerol-3-phosphate acyltransferase (1-18:1, 2-18:1), lipid particle (No1) (r_2343No1)
   0.0037037 prot_Q9US20 [cytoplasm] + pmet_r_2343 [lipid particle] → CoA [lipid particle] + phosphatidate (1-18:1, 2-18:1) [lipid particle]
   Genes: SLC1

34. 1-acyl-sn-glycerol-3-phosphate acyltransferase (1-18:1, 2-18:1), lipid particle (No2) (r_2343No2)
   2.05e-05 prot_Q9Y827 [cytoplasm] + pmet_r_2343 [lipid particle] → CoA [lipid particle] + phosphatidate (1-18:1, 2-18:1) [lipid particle]
   Genes: TGL4

35. 1-acyl-sn-glycerol-3-phosphate acyltransferase (1-18:1, 2-18:1), lipid particle (No3) (r_2343No3)
   5.623e-07 prot_Q12043 [cytoplasm] + pmet_r_2343 [lipid particle] → CoA [lipid particle] + phosphatidate (1-18:1, 2-18:1) [lipid particle]
   Genes: TGL5

36. diacylglycerol acyltransferase (1-16:0, 2-16:1, 3-16:0), ER membrane (arm) (arm_r_2368)
   palmitoyl-CoA + diglyceride (1-16:0, 2-16:1) → pmet_r_2368  (endoplasmic reticulum membrane)
   Genes: ARE1 or ARE2 or DGA1

37. diacylglycerol acyltransferase (1-16:0, 2-16:1, 3-16:0), ER membrane (No1) (r_2368No1)
   2.69e-08 prot_P25628 [cytoplasm] + pmet_r_2368 [endoplasmic reticulum membrane] → CoA [endoplasmic reticulum membrane] + triglyceride (1-16:0, 2-16:1, 3-16:0) [endoplasmic reticulum membrane]
   Genes: ARE1

38. diacylglycerol acyltransferase (1-16:0, 2-16:1, 3-16:0), ER membrane (No2) (r_2368No2)
   2.69e-08 prot_Q10269 [cytoplasm] + pmet_r_2368 [endoplasmic reticulum membrane] → CoA [endoplasmic reticulum membrane] + triglyceride (1-16:0, 2-16:1, 3-16:0) [endoplasmic reticulum membrane]
   Genes: ARE2

39. diacylglycerol acyltransferase (1-16:0, 2-16:1, 3-16:0), ER membrane (No3) (r_2368No3)
   pmet_r_2368 [endoplasmic reticulum membrane] + 0.00030193 prot_O74850 [cytoplasm] → CoA [endoplasmic reticulum membrane] + triglyceride (1-16:0, 2-16:1, 3-16:0) [endoplasmic reticulum membrane]
   Genes: DGA1

40. diacylglycerol acyltransferase (1-16:0, 2-18:1, 3-16:0), ER membrane (arm) (arm_r_2369)
   palmitoyl-CoA + diglyceride (1-16:0, 2-18:1) → pmet_r_2369  (endoplasmic reticulum membrane)
   Genes: ARE1 or ARE2 or DGA1

41. diacylglycerol acyltransferase (1-16:0, 2-18:1, 3-16:0), ER membrane (No1) (r_2369No1)
   2.69e-08 prot_P25628 [cytoplasm] + pmet_r_2369 [endoplasmic reticulum membrane] → CoA [endoplasmic reticulum membrane] + triglyceride (1-16:0, 2-18:1, 3-16:0) [endoplasmic reticulum membrane]
   Genes: ARE1

42. diacylglycerol acyltransferase (1-16:0, 2-18:1, 3-16:0), ER membrane (No2) (r_2369No2)
   2.69e-08 prot_Q10269 [cytoplasm] + pmet_r_2369 [endoplasmic reticulum membrane] → CoA [endoplasmic reticulum membrane] + triglyceride (1-16:0, 2-18:1, 3-16:0) [endoplasmic reticulum membrane]
   Genes: ARE2

43. diacylglycerol acyltransferase (1-16:0, 2-18:1, 3-16:0), ER membrane (No3) (r_2369No3)
   0.00030193 prot_O74850 [cytoplasm] + pmet_r_2369 [endoplasmic reticulum membrane] → CoA [endoplasmic reticulum membrane] + triglyceride (1-16:0, 2-18:1, 3-16:0) [endoplasmic reticulum membrane]
   Genes: DGA1

44. diacylglycerol acyltransferase (1-16:1, 2-16:1, 3-16:0), ER membrane (arm) (arm_r_2370)
   palmitoyl-CoA + diglyceride (1-16:1, 2-16:1) → pmet_r_2370  (endoplasmic reticulum membrane)
   Genes: ARE1 or ARE2 or DGA1

45. diacylglycerol acyltransferase (1-16:1, 2-16:1, 3-16:0), ER membrane (No1) (r_2370No1)
   2.69e-08 prot_P25628 [cytoplasm] + pmet_r_2370 [endoplasmic reticulum membrane] → CoA [endoplasmic reticulum membrane] + triglyceride (1-16:1, 2-16:1, 3-16:0) [endoplasmic reticulum membrane]
   Genes: ARE1

46. diacylglycerol acyltransferase (1-16:1, 2-16:1, 3-16:0), ER membrane (No2) (r_2370No2)
   2.69e-08 prot_Q10269 [cytoplasm] + pmet_r_2370 [endoplasmic reticulum membrane] → CoA [endoplasmic reticulum membrane] + triglyceride (1-16:1, 2-16:1, 3-16:0) [endoplasmic reticulum membrane]
   Genes: ARE2

47. diacylglycerol acyltransferase (1-16:1, 2-16:1, 3-16:0), ER membrane (No3) (r_2370No3)
   0.00030193 prot_O74850 [cytoplasm] + pmet_r_2370 [endoplasmic reticulum membrane] → CoA [endoplasmic reticulum membrane] + triglyceride (1-16:1, 2-16:1, 3-16:0) [endoplasmic reticulum membrane]
   Genes: DGA1

48. diacylglycerol acyltransferase (1-16:1, 2-18:1, 3-16:0), ER membrane (arm) (arm_r_2371)
   palmitoyl-CoA + diglyceride (1-16:1, 2-18:1) → pmet_r_2371  (endoplasmic reticulum membrane)
   Genes: ARE1 or ARE2 or DGA1

49. diacylglycerol acyltransferase (1-16:1, 2-18:1, 3-16:0), ER membrane (No1) (r_2371No1)
   2.69e-08 prot_P25628 [cytoplasm] + pmet_r_2371 [endoplasmic reticulum membrane] → CoA [endoplasmic reticulum membrane] + triglyceride (1-16:1, 2-18:1, 3-16:0) [endoplasmic reticulum membrane]
   Genes: ARE1

50. diacylglycerol acyltransferase (1-16:1, 2-18:1, 3-16:0), ER membrane (No2) (r_2371No2)
   2.69e-08 prot_Q10269 [cytoplasm] + pmet_r_2371 [endoplasmic reticulum membrane] → CoA [endoplasmic reticulum membrane] + triglyceride (1-16:1, 2-18:1, 3-16:0) [endoplasmic reticulum membrane]
   Genes: ARE2

51. diacylglycerol acyltransferase (1-16:1, 2-18:1, 3-16:0), ER membrane (No3) (r_2371No3)
   0.00030193 prot_O74850 [cytoplasm] + pmet_r_2371 [endoplasmic reticulum membrane] → CoA [endoplasmic reticulum membrane] + triglyceride (1-16:1, 2-18:1, 3-16:0) [endoplasmic reticulum membrane]
   Genes: DGA1

52. diacylglycerol acyltransferase (1-18:0, 2-16:1, 3-16:0), ER membrane (arm) (arm_r_2372)
   palmitoyl-CoA + diglyceride (1-18:0, 2-16:1) → pmet_r_2372  (endoplasmic reticulum membrane)
   Genes: ARE1 or ARE2 or DGA1

53. diacylglycerol acyltransferase (1-18:0, 2-16:1, 3-16:0), ER membrane (No1) (r_2372No1)
   2.69e-08 prot_P25628 [cytoplasm] + pmet_r_2372 [endoplasmic reticulum membrane] → CoA [endoplasmic reticulum membrane] + triglyceride (1-18:0, 2-16:1, 3-16:0) [endoplasmic reticulum membrane]
   Genes: ARE1

54. diacylglycerol acyltransferase (1-18:0, 2-16:1, 3-16:0), ER membrane (No2) (r_2372No2)
   2.69e-08 prot_Q10269 [cytoplasm] + pmet_r_2372 [endoplasmic reticulum membrane] → CoA [endoplasmic reticulum membrane] + triglyceride (1-18:0, 2-16:1, 3-16:0) [endoplasmic reticulum membrane]
   Genes: ARE2

55. diacylglycerol acyltransferase (1-18:0, 2-16:1, 3-16:0), ER membrane (No3) (r_2372No3)
   0.00030193 prot_O74850 [cytoplasm] + pmet_r_2372 [endoplasmic reticulum membrane] → CoA [endoplasmic reticulum membrane] + triglyceride (1-18:0, 2-16:1, 3-16:0) [endoplasmic reticulum membrane]
   Genes: DGA1

56. diacylglycerol acyltransferase (1-18:0, 2-18:1, 3-16:0), ER membrane (arm) (arm_r_2373)
   palmitoyl-CoA + diglyceride (1-18:0, 2-18:1) → pmet_r_2373  (endoplasmic reticulum membrane)
   Genes: ARE1 or ARE2 or DGA1

57. diacylglycerol acyltransferase (1-18:0, 2-18:1, 3-16:0), ER membrane (No1) (r_2373No1)
   2.69e-08 prot_P25628 [cytoplasm] + pmet_r_2373 [endoplasmic reticulum membrane] → CoA [endoplasmic reticulum membrane] + triglyceride (1-18:0, 2-18:1, 3-16:0) [endoplasmic reticulum membrane]
   Genes: ARE1

58. diacylglycerol acyltransferase (1-18:0, 2-18:1, 3-16:0), ER membrane (No2) (r_2373No2)
   2.69e-08 prot_Q10269 [cytoplasm] + pmet_r_2373 [endoplasmic reticulum membrane] → CoA [endoplasmic reticulum membrane] + triglyceride (1-18:0, 2-18:1, 3-16:0) [endoplasmic reticulum membrane]
   Genes: ARE2

59. diacylglycerol acyltransferase (1-18:0, 2-18:1, 3-16:0), ER membrane (No3) (r_2373No3)
   0.00030193 prot_O74850 [cytoplasm] + pmet_r_2373 [endoplasmic reticulum membrane] → CoA [endoplasmic reticulum membrane] + triglyceride (1-18:0, 2-18:1, 3-16:0) [endoplasmic reticulum membrane]
   Genes: DGA1

60. diacylglycerol acyltransferase (1-18:1, 2-16:1, 3-16:0), ER membrane (arm) (arm_r_2374)
   palmitoyl-CoA + diglyceride (1-18:1, 2-16:1) → pmet_r_2374  (endoplasmic reticulum membrane)
   Genes: ARE1 or ARE2 or DGA1

61. diacylglycerol acyltransferase (1-18:1, 2-16:1, 3-16:0), ER membrane (No1) (r_2374No1)
   2.69e-08 prot_P25628 [cytoplasm] + pmet_r_2374 [endoplasmic reticulum membrane] → CoA [endoplasmic reticulum membrane] + triglyceride (1-18:1, 2-16:1, 3-16:0) [endoplasmic reticulum membrane]
   Genes: ARE1

62. diacylglycerol acyltransferase (1-18:1, 2-16:1, 3-16:0), ER membrane (No2) (r_2374No2)
   2.69e-08 prot_Q10269 [cytoplasm] + pmet_r_2374 [endoplasmic reticulum membrane] → CoA [endoplasmic reticulum membrane] + triglyceride (1-18:1, 2-16:1, 3-16:0) [endoplasmic reticulum membrane]
   Genes: ARE2

63. diacylglycerol acyltransferase (1-18:1, 2-16:1, 3-16:0), ER membrane (No3) (r_2374No3)
   0.00030193 prot_O74850 [cytoplasm] + pmet_r_2374 [endoplasmic reticulum membrane] → CoA [endoplasmic reticulum membrane] + triglyceride (1-18:1, 2-16:1, 3-16:0) [endoplasmic reticulum membrane]
   Genes: DGA1

64. diacylglycerol acyltransferase (1-18:1, 2-18:1, 3-16:0), ER membrane (arm) (arm_r_2375)
   palmitoyl-CoA + diglyceride (1-18:1, 2-18:1) → pmet_r_2375  (endoplasmic reticulum membrane)
   Genes: ARE1 or ARE2 or DGA1

65. diacylglycerol acyltransferase (1-18:1, 2-18:1, 3-16:0), ER membrane (No1) (r_2375No1)
   2.69e-08 prot_P25628 [cytoplasm] + pmet_r_2375 [endoplasmic reticulum membrane] → CoA [endoplasmic reticulum membrane] + triglyceride (1-18:1, 2-18:1, 3-16:0) [endoplasmic reticulum membrane]
   Genes: ARE1

66. diacylglycerol acyltransferase (1-18:1, 2-18:1, 3-16:0), ER membrane (No2) (r_2375No2)
   2.69e-08 prot_Q10269 [cytoplasm] + pmet_r_2375 [endoplasmic reticulum membrane] → CoA [endoplasmic reticulum membrane] + triglyceride (1-18:1, 2-18:1, 3-16:0) [endoplasmic reticulum membrane]
   Genes: ARE2

67. diacylglycerol acyltransferase (1-18:1, 2-18:1, 3-16:0), ER membrane (No3) (r_2375No3)
   0.00030193 prot_O74850 [cytoplasm] + pmet_r_2375 [endoplasmic reticulum membrane] → CoA [endoplasmic reticulum membrane] + triglyceride (1-18:1, 2-18:1, 3-16:0) [endoplasmic reticulum membrane]
   Genes: DGA1

68. diacylglycerol acyltransferase (1-16:0, 2-16:1, 3-18:0), ER membrane (arm) (arm_r_2384)
   stearoyl-CoA + diglyceride (1-16:0, 2-16:1) → pmet_r_2384  (endoplasmic reticulum membrane)
   Genes: ARE1 or ARE2 or DGA1

69. diacylglycerol acyltransferase (1-16:0, 2-16:1, 3-18:0), ER membrane (No1) (r_2384No1)
   2.69e-08 prot_P25628 [cytoplasm] + pmet_r_2384 [endoplasmic reticulum membrane] → CoA [endoplasmic reticulum membrane] + triglyceride (1-16:0, 2-16:1, 3-18:0) [endoplasmic reticulum membrane]
   Genes: ARE1

70. diacylglycerol acyltransferase (1-16:0, 2-16:1, 3-18:0), ER membrane (No2) (r_2384No2)
   2.69e-08 prot_Q10269 [cytoplasm] + pmet_r_2384 [endoplasmic reticulum membrane] → CoA [endoplasmic reticulum membrane] + triglyceride (1-16:0, 2-16:1, 3-18:0) [endoplasmic reticulum membrane]
   Genes: ARE2

71. diacylglycerol acyltransferase (1-16:0, 2-16:1, 3-18:0), ER membrane (No3) (r_2384No3)
   0.00030193 prot_O74850 [cytoplasm] + pmet_r_2384 [endoplasmic reticulum membrane] → CoA [endoplasmic reticulum membrane] + triglyceride (1-16:0, 2-16:1, 3-18:0) [endoplasmic reticulum membrane]
   Genes: DGA1

72. diacylglycerol acyltransferase (1-16:0, 2-18:1, 3-18:0), ER membrane (arm) (arm_r_2385)
   stearoyl-CoA + diglyceride (1-16:0, 2-18:1) → pmet_r_2385  (endoplasmic reticulum membrane)
   Genes: ARE1 or ARE2 or DGA1

73. diacylglycerol acyltransferase (1-16:0, 2-18:1, 3-18:0), ER membrane (No1) (r_2385No1)
   2.69e-08 prot_P25628 [cytoplasm] + pmet_r_2385 [endoplasmic reticulum membrane] → CoA [endoplasmic reticulum membrane] + triglyceride (1-16:0, 2-18:1, 3-18:0) [endoplasmic reticulum membrane]
   Genes: ARE1

74. diacylglycerol acyltransferase (1-16:0, 2-18:1, 3-18:0), ER membrane (No2) (r_2385No2)
   2.69e-08 prot_Q10269 [cytoplasm] + pmet_r_2385 [endoplasmic reticulum membrane] → CoA [endoplasmic reticulum membrane] + triglyceride (1-16:0, 2-18:1, 3-18:0) [endoplasmic reticulum membrane]
   Genes: ARE2

75. diacylglycerol acyltransferase (1-16:0, 2-18:1, 3-18:0), ER membrane (No3) (r_2385No3)
   0.00030193 prot_O74850 [cytoplasm] + pmet_r_2385 [endoplasmic reticulum membrane] → CoA [endoplasmic reticulum membrane] + triglyceride (1-16:0, 2-18:1, 3-18:0) [endoplasmic reticulum membrane]
   Genes: DGA1

76. diacylglycerol acyltransferase (1-16:1, 2-16:1, 3-18:0), ER membrane (arm) (arm_r_2386)
   stearoyl-CoA + diglyceride (1-16:1, 2-16:1) → pmet_r_2386  (endoplasmic reticulum membrane)
   Genes: ARE1 or ARE2 or DGA1

77. diacylglycerol acyltransferase (1-16:1, 2-16:1, 3-18:0), ER membrane (No1) (r_2386No1)
   2.69e-08 prot_P25628 [cytoplasm] + pmet_r_2386 [endoplasmic reticulum membrane] → CoA [endoplasmic reticulum membrane] + triglyceride (1-16:1, 2-16:1, 3-18:0) [endoplasmic reticulum membrane]
   Genes: ARE1

78. diacylglycerol acyltransferase (1-16:1, 2-16:1, 3-18:0), ER membrane (No2) (r_2386No2)
   2.69e-08 prot_Q10269 [cytoplasm] + pmet_r_2386 [endoplasmic reticulum membrane] → CoA [endoplasmic reticulum membrane] + triglyceride (1-16:1, 2-16:1, 3-18:0) [endoplasmic reticulum membrane]
   Genes: ARE2

79. diacylglycerol acyltransferase (1-16:1, 2-16:1, 3-18:0), ER membrane (No3) (r_2386No3)
   0.00030193 prot_O74850 [cytoplasm] + pmet_r_2386 [endoplasmic reticulum membrane] → CoA [endoplasmic reticulum membrane] + triglyceride (1-16:1, 2-16:1, 3-18:0) [endoplasmic reticulum membrane]
   Genes: DGA1

80. diacylglycerol acyltransferase (1-16:1, 2-18:1, 3-18:0), ER membrane (arm) (arm_r_2387)
   stearoyl-CoA + diglyceride (1-16:1, 2-18:1) → pmet_r_2387  (endoplasmic reticulum membrane)
   Genes: ARE1 or ARE2 or DGA1

81. diacylglycerol acyltransferase (1-16:1, 2-18:1, 3-18:0), ER membrane (No1) (r_2387No1)
   2.69e-08 prot_P25628 [cytoplasm] + pmet_r_2387 [endoplasmic reticulum membrane] → CoA [endoplasmic reticulum membrane] + triglyceride (1-16:1, 2-18:1, 3-18:0) [endoplasmic reticulum membrane]
   Genes: ARE1

82. diacylglycerol acyltransferase (1-16:1, 2-18:1, 3-18:0), ER membrane (No2) (r_2387No2)
   2.69e-08 prot_Q10269 [cytoplasm] + pmet_r_2387 [endoplasmic reticulum membrane] → CoA [endoplasmic reticulum membrane] + triglyceride (1-16:1, 2-18:1, 3-18:0) [endoplasmic reticulum membrane]
   Genes: ARE2

83. diacylglycerol acyltransferase (1-16:1, 2-18:1, 3-18:0), ER membrane (No3) (r_2387No3)
   0.00030193 prot_O74850 [cytoplasm] + pmet_r_2387 [endoplasmic reticulum membrane] → CoA [endoplasmic reticulum membrane] + triglyceride (1-16:1, 2-18:1, 3-18:0) [endoplasmic reticulum membrane]
   Genes: DGA1

84. diacylglycerol acyltransferase (1-18:0, 2-16:1, 3-18:0), ER membrane (arm) (arm_r_2388)
   stearoyl-CoA + diglyceride (1-18:0, 2-16:1) → pmet_r_2388  (endoplasmic reticulum membrane)
   Genes: ARE1 or ARE2 or DGA1

85. diacylglycerol acyltransferase (1-18:0, 2-16:1, 3-18:0), ER membrane (No1) (r_2388No1)
   2.69e-08 prot_P25628 [cytoplasm] + pmet_r_2388 [endoplasmic reticulum membrane] → CoA [endoplasmic reticulum membrane] + triglyceride (1-18:0, 2-16:1, 3-18:0) [endoplasmic reticulum membrane]
   Genes: ARE1

86. diacylglycerol acyltransferase (1-18:0, 2-16:1, 3-18:0), ER membrane (No2) (r_2388No2)
   2.69e-08 prot_Q10269 [cytoplasm] + pmet_r_2388 [endoplasmic reticulum membrane] → CoA [endoplasmic reticulum membrane] + triglyceride (1-18:0, 2-16:1, 3-18:0) [endoplasmic reticulum membrane]
   Genes: ARE2

87. diacylglycerol acyltransferase (1-18:0, 2-16:1, 3-18:0), ER membrane (No3) (r_2388No3)
   0.00030193 prot_O74850 [cytoplasm] + pmet_r_2388 [endoplasmic reticulum membrane] → CoA [endoplasmic reticulum membrane] + triglyceride (1-18:0, 2-16:1, 3-18:0) [endoplasmic reticulum membrane]
   Genes: DGA1

88. diacylglycerol acyltransferase (1-18:0, 2-18:1, 3-18:0), ER membrane (arm) (arm_r_2389)
   stearoyl-CoA + diglyceride (1-18:0, 2-18:1) → pmet_r_2389  (endoplasmic reticulum membrane)
   Genes: ARE1 or ARE2 or DGA1

89. diacylglycerol acyltransferase (1-18:0, 2-18:1, 3-18:0), ER membrane (No1) (r_2389No1)
   2.69e-08 prot_P25628 [cytoplasm] + pmet_r_2389 [endoplasmic reticulum membrane] → CoA [endoplasmic reticulum membrane] + triglyceride (1-18:0, 2-18:1, 3-18:0) [endoplasmic reticulum membrane]
   Genes: ARE1

90. diacylglycerol acyltransferase (1-18:0, 2-18:1, 3-18:0), ER membrane (No2) (r_2389No2)
   2.69e-08 prot_Q10269 [cytoplasm] + pmet_r_2389 [endoplasmic reticulum membrane] → CoA [endoplasmic reticulum membrane] + triglyceride (1-18:0, 2-18:1, 3-18:0) [endoplasmic reticulum membrane]
   Genes: ARE2

91. diacylglycerol acyltransferase (1-18:0, 2-18:1, 3-18:0), ER membrane (No3) (r_2389No3)
   0.00030193 prot_O74850 [cytoplasm] + pmet_r_2389 [endoplasmic reticulum membrane] → CoA [endoplasmic reticulum membrane] + triglyceride (1-18:0, 2-18:1, 3-18:0) [endoplasmic reticulum membrane]
   Genes: DGA1

92. diacylglycerol acyltransferase (1-18:1, 2-16:1, 3-18:0), ER membrane (arm) (arm_r_2390)
   stearoyl-CoA + diglyceride (1-18:1, 2-16:1) → pmet_r_2390  (endoplasmic reticulum membrane)
   Genes: ARE1 or ARE2 or DGA1

93. diacylglycerol acyltransferase (1-18:1, 2-16:1, 3-18:0), ER membrane (No1) (r_2390No1)
   2.69e-08 prot_P25628 [cytoplasm] + pmet_r_2390 [endoplasmic reticulum membrane] → CoA [endoplasmic reticulum membrane] + triglyceride (1-18:1, 2-16:1, 3-18:0) [endoplasmic reticulum membrane]
   Genes: ARE1

94. diacylglycerol acyltransferase (1-18:1, 2-16:1, 3-18:0), ER membrane (No2) (r_2390No2)
   2.69e-08 prot_Q10269 [cytoplasm] + pmet_r_2390 [endoplasmic reticulum membrane] → CoA [endoplasmic reticulum membrane] + triglyceride (1-18:1, 2-16:1, 3-18:0) [endoplasmic reticulum membrane]
   Genes: ARE2

95. diacylglycerol acyltransferase (1-18:1, 2-16:1, 3-18:0), ER membrane (No3) (r_2390No3)
   0.00030193 prot_O74850 [cytoplasm] + pmet_r_2390 [endoplasmic reticulum membrane] → CoA [endoplasmic reticulum membrane] + triglyceride (1-18:1, 2-16:1, 3-18:0) [endoplasmic reticulum membrane]
   Genes: DGA1

96. diacylglycerol acyltransferase (1-18:1, 2-18:1, 3-18:0), ER membrane (arm) (arm_r_2391)
   stearoyl-CoA + diglyceride (1-18:1, 2-18:1) → pmet_r_2391  (endoplasmic reticulum membrane)
   Genes: ARE1 or ARE2 or DGA1

97. diacylglycerol acyltransferase (1-18:1, 2-18:1, 3-18:0), ER membrane (No1) (r_2391No1)
   2.69e-08 prot_P25628 [cytoplasm] + pmet_r_2391 [endoplasmic reticulum membrane] → CoA [endoplasmic reticulum membrane] + triglyceride (1-18:1, 2-18:1, 3-18:0) [endoplasmic reticulum membrane]
   Genes: ARE1

98. diacylglycerol acyltransferase (1-18:1, 2-18:1, 3-18:0), ER membrane (No2) (r_2391No2)
   2.69e-08 prot_Q10269 [cytoplasm] + pmet_r_2391 [endoplasmic reticulum membrane] → CoA [endoplasmic reticulum membrane] + triglyceride (1-18:1, 2-18:1, 3-18:0) [endoplasmic reticulum membrane]
   Genes: ARE2

99. diacylglycerol acyltransferase (1-18:1, 2-18:1, 3-18:0), ER membrane (No3) (r_2391No3)
   0.00030193 prot_O74850 [cytoplasm] + pmet_r_2391 [endoplasmic reticulum membrane] → CoA [endoplasmic reticulum membrane] + triglyceride (1-18:1, 2-18:1, 3-18:0) [endoplasmic reticulum membrane]
   Genes: DGA1

100. ergosteryl ester hydrolase (16:1), lipid particle (arm) (arm_r_3252)
   ergosteryl palmitoleate + H2O → pmet_r_3252  (lipid particle)
   Genes: TGL1 or YEH1

101. ergosteryl ester hydrolase (16:1), lipid particle (No1) (r_3252No1)
   pmet_r_3252 [lipid particle] + 2.05e-05 prot_P78898 [cytoplasm] → ergosterol [lipid particle] + H+ [lipid particle] + palmitoleate [lipid particle]
   Genes: TGL1

102. ergosteryl ester hydrolase (16:1), lipid particle (No2) (r_3252No2)
   pmet_r_3252 [lipid particle] + 2.05e-05 prot_O60095 [cytoplasm] → ergosterol [lipid particle] + H+ [lipid particle] + palmitoleate [lipid particle]
   Genes: YEH1

103. ergosteryl ester hydrolase (18:1), lipid particle (arm) (arm_r_3253)
   H2O + ergosteryl oleate → pmet_r_3253  (lipid particle)
   Genes: TGL1 or YEH1

104. ergosteryl ester hydrolase (18:1), lipid particle (No1) (r_3253No1)
   2.05e-05 prot_P78898 [cytoplasm] + pmet_r_3253 [lipid particle] → ergosterol [lipid particle] + H+ [lipid particle] + oleate [lipid particle]
   Genes: TGL1

105. ergosteryl ester hydrolase (18:1), lipid particle (No2) (r_3253No2)
   2.05e-05 prot_O60095 [cytoplasm] + pmet_r_3253 [lipid particle] → ergosterol [lipid particle] + H+ [lipid particle] + oleate [lipid particle]
   Genes: YEH1

106. TAG lipase (1-16:0, 2-16:1, 3-16:0), lipid particle (arm) (arm_r_3264)
   triglyceride (1-16:0, 2-16:1, 3-16:0) + H2O → pmet_r_3264  (lipid particle)
   Genes: LDH1 or TGL4 or TGL3 or TGL5 or ATG15

107. TAG lipase (1-16:0, 2-16:1, 3-16:0), lipid particle (No1) (r_3264No1)
   pmet_r_3264 [lipid particle] + 2.3721e-07 prot_P87056 [cytoplasm] → H+ [lipid particle] + palmitate [lipid particle] + diglyceride (1-16:0, 2-16:1) [lipid particle]
   Genes: LDH1

108. TAG lipase (1-16:0, 2-16:1, 3-16:0), lipid particle (No2) (r_3264No2)
   2.05e-05 prot_Q9Y827 [cytoplasm] + pmet_r_3264 [lipid particle] → H+ [lipid particle] + palmitate [lipid particle] + diglyceride (1-16:0, 2-16:1) [lipid particle]
   Genes: TGL4

109. TAG lipase (1-16:0, 2-16:1, 3-16:0), lipid particle (No3) (r_3264No3)
   pmet_r_3264 [lipid particle] + 5.623e-07 prot_Q9Y7P3 [cytoplasm] → H+ [lipid particle] + palmitate [lipid particle] + diglyceride (1-16:0, 2-16:1) [lipid particle]
   Genes: TGL3

110. TAG lipase (1-16:0, 2-16:1, 3-16:0), lipid particle (No4) (r_3264No4)
   5.623e-07 prot_Q12043 [cytoplasm] + pmet_r_3264 [lipid particle] → H+ [lipid particle] + palmitate [lipid particle] + diglyceride (1-16:0, 2-16:1) [lipid particle]
   Genes: TGL5

111. TAG lipase (1-16:0, 2-16:1, 3-16:0), lipid particle (No5) (r_3264No5)
   pmet_r_3264 [lipid particle] + 5.623e-07 prot_O13934 [cytoplasm] → H+ [lipid particle] + palmitate [lipid particle] + diglyceride (1-16:0, 2-16:1) [lipid particle]
   Genes: ATG15

112. TAG lipase (1-16:0, 2-16:1, 3-16:1), lipid particle (arm) (arm_r_3265)
   triglyceride (1-16:0, 2-16:1, 3-16:1) + H2O → pmet_r_3265  (lipid particle)
   Genes: LDH1 or TGL4 or TGL3 or TGL5

113. TAG lipase (1-16:0, 2-16:1, 3-16:1), lipid particle (No1) (r_3265No1)
   2.3721e-07 prot_P87056 [cytoplasm] + pmet_r_3265 [lipid particle] → H+ [lipid particle] + palmitoleate [lipid particle] + diglyceride (1-16:0, 2-16:1) [lipid particle]
   Genes: LDH1

114. TAG lipase (1-16:0, 2-16:1, 3-16:1), lipid particle (No2) (r_3265No2)
   2.05e-05 prot_Q9Y827 [cytoplasm] + pmet_r_3265 [lipid particle] → H+ [lipid particle] + palmitoleate [lipid particle] + diglyceride (1-16:0, 2-16:1) [lipid particle]
   Genes: TGL4

115. TAG lipase (1-16:0, 2-16:1, 3-16:1), lipid particle (No3) (r_3265No3)
   5.623e-07 prot_Q9Y7P3 [cytoplasm] + pmet_r_3265 [lipid particle] → H+ [lipid particle] + palmitoleate [lipid particle] + diglyceride (1-16:0, 2-16:1) [lipid particle]
   Genes: TGL3

116. TAG lipase (1-16:0, 2-16:1, 3-16:1), lipid particle (No4) (r_3265No4)
   5.623e-07 prot_Q12043 [cytoplasm] + pmet_r_3265 [lipid particle] → H+ [lipid particle] + palmitoleate [lipid particle] + diglyceride (1-16:0, 2-16:1) [lipid particle]
   Genes: TGL5

117. TAG lipase (1-16:0, 2-16:1, 3-18:0), lipid particle (arm) (arm_r_3266)
   triglyceride (1-16:0, 2-16:1, 3-18:0) + H2O → pmet_r_3266  (lipid particle)
   Genes: LDH1 or TGL4 or TGL3 or TGL5

118. TAG lipase (1-16:0, 2-16:1, 3-18:0), lipid particle (No1) (r_3266No1)
   2.3721e-07 prot_P87056 [cytoplasm] + pmet_r_3266 [lipid particle] → H+ [lipid particle] + stearate [lipid particle] + diglyceride (1-16:0, 2-16:1) [lipid particle]
   Genes: LDH1

119. TAG lipase (1-16:0, 2-16:1, 3-18:0), lipid particle (No2) (r_3266No2)
   2.05e-05 prot_Q9Y827 [cytoplasm] + pmet_r_3266 [lipid particle] → H+ [lipid particle] + stearate [lipid particle] + diglyceride (1-16:0, 2-16:1) [lipid particle]
   Genes: TGL4

120. TAG lipase (1-16:0, 2-16:1, 3-18:0), lipid particle (No3) (r_3266No3)
   5.623e-07 prot_Q9Y7P3 [cytoplasm] + pmet_r_3266 [lipid particle] → H+ [lipid particle] + stearate [lipid particle] + diglyceride (1-16:0, 2-16:1) [lipid particle]
   Genes: TGL3

121. TAG lipase (1-16:0, 2-16:1, 3-18:0), lipid particle (No4) (r_3266No4)
   5.623e-07 prot_Q12043 [cytoplasm] + pmet_r_3266 [lipid particle] → H+ [lipid particle] + stearate [lipid particle] + diglyceride (1-16:0, 2-16:1) [lipid particle]
   Genes: TGL5

122. TAG lipase (1-16:0, 2-16:1, 3-18:1), lipid particle (arm) (arm_r_3267)
   triglyceride (1-16:0, 2-16:1, 3-18:1) + H2O → pmet_r_3267  (lipid particle)
   Genes: LDH1 or TGL4 or TGL3 or TGL5

123. TAG lipase (1-16:0, 2-16:1, 3-18:1), lipid particle (No1) (r_3267No1)
   2.3721e-07 prot_P87056 [cytoplasm] + pmet_r_3267 [lipid particle] → H+ [lipid particle] + oleate [lipid particle] + diglyceride (1-16:0, 2-16:1) [lipid particle]
   Genes: LDH1

124. TAG lipase (1-16:0, 2-16:1, 3-18:1), lipid particle (No2) (r_3267No2)
   2.05e-05 prot_Q9Y827 [cytoplasm] + pmet_r_3267 [lipid particle] → H+ [lipid particle] + oleate [lipid particle] + diglyceride (1-16:0, 2-16:1) [lipid particle]
   Genes: TGL4

125. TAG lipase (1-16:0, 2-16:1, 3-18:1), lipid particle (No3) (r_3267No3)
   5.623e-07 prot_Q9Y7P3 [cytoplasm] + pmet_r_3267 [lipid particle] → H+ [lipid particle] + oleate [lipid particle] + diglyceride (1-16:0, 2-16:1) [lipid particle]
   Genes: TGL3

126. TAG lipase (1-16:0, 2-16:1, 3-18:1), lipid particle (No4) (r_3267No4)
   5.623e-07 prot_Q12043 [cytoplasm] + pmet_r_3267 [lipid particle] → H+ [lipid particle] + oleate [lipid particle] + diglyceride (1-16:0, 2-16:1) [lipid particle]
   Genes: TGL5

127. TAG lipase (1-16:1, 2-16:1, 3-16:0), lipid particle (arm) (arm_r_3268)
   triglyceride (1-16:1, 2-16:1, 3-16:0) + H2O → pmet_r_3268  (lipid particle)
   Genes: LDH1 or TGL4 or TGL3 or TGL5

128. TAG lipase (1-16:1, 2-16:1, 3-16:0), lipid particle (No1) (r_3268No1)
   2.3721e-07 prot_P87056 [cytoplasm] + pmet_r_3268 [lipid particle] → H+ [lipid particle] + palmitate [lipid particle] + diglyceride (1-16:1, 2-16:1) [lipid particle]
   Genes: LDH1